Organism: Candidatus Kinetoplastidibacterium desouzai TCC079E. Proteins placed by automatic annotation (unreviewed entries).

Sub-pathway: UDP from UMP (UMPK route)
Step 1 of 1: UMP kinase (EC 2.7.4.22). Genes: pyrH (CDSE_0571, M1LRV5)
  UMP + ATP = UDP + ADP [RHEA:24400]

Sub-pathway: CTP from UDP
Step 2 of 2: CTP synthase (glutamine hydrolyzing) (EC 6.3.4.2). Genes: pyrG (CDSE_0720, M1LUK4)
  UTP + L-glutamine + ATP + H2O = CTP + L-glutamate + ADP + phosphate + 2 H(+) [RHEA:26426]
  UTP + NH4(+) + ATP = CTP + ADP + phosphate + 2 H(+) [RHEA:16597]
  L-glutamine + H2O = L-glutamate + NH4(+) [RHEA:15889]

Pathway: CTP biosynthesis via de novo pathway (pyrimidine metabolism) in Candidatus Kinetoplastidibacterium desouzai TCC079E.
